Pathway: Base excision repair - Mycolicibacterium duvalii
KEGG pathway mdu03410
Organism: Mycolicibacterium duvalii (Prokaryotes > Bacteria > Actinomycetota > Mycolicibacterium)
The steps and any description are KEGG's general ones. This genome's genes are matched to them by orthology.
Only part of this genome's gene assignments is listed here.
Class: Genetic Information Processing > Replication and repair

Genes:
  xth (MDUV_32090): exodeoxyribonuclease III [K01142; EC 3.1.11.2]
  xthA (MDUV_38310): exodeoxyribonuclease III [K01142; EC 3.1.11.2]
  MDUV_34470: deoxyribonuclease IV [K01151; EC 3.1.21.2]
  tag (MDUV_02130): DNA-3-methyladenine glycosylase I [K01246; EC 3.2.2.20]
  ligA (MDUV_24130): DNA ligase (NAD+) [K01972; EC 6.5.1.2]
  mutY (MDUV_48730): A/G-specific adenine glycosylase [K03575; EC 3.2.2.31]
  ung (MDUV_23760): uracil-DNA glycosylase [K03648; EC 3.2.2.27]
  MDUV_14470: putative 3-methyladenine DNA glycosylase [K03652; EC 3.2.2.21]
  MDUV_52700: putative formamidopyrimidine-DNA glycosylase [K10563; EC 3.2.2.23, 4.2.99.18]
  nth (MDUV_48090): endonuclease III [K10773; EC 3.2.2.-, 4.2.99.18]
  alkA (MDUV_03490): AraC family transcriptional regulator, regulatory protein of adaptative response / DNA-3-methyladenine glycosylase II [K13529; EC 3.2.2.21]
